Multi-process regulation > calcium-dependent signalling > SnRK2-interacting calcium sensor activities > SRC2-clade calcium sensor
Marchantia polymorpha, MapMan bin assignment (PLAZA 5.0)

Identifier: 27.7.3.4
Parent bin: Multi-process regulation > calcium-dependent signalling > SnRK2-interacting calcium sensor activities

Genes assigned to this bin (1):
- Mapoly0031s0092
